L-isoleucine biosynthesis in Coprococcus hominis (ex Arizal et al. 2022)

Class: Amino-acid biosynthesis. Proteins placed by automatic annotation (unreviewed entries).

Sub-pathway: 2-oxobutanoate from L-threonine
Step 1 of 1: threonine ammonia-lyase (EC 4.3.1.19). Genes: H9Q76_06435 (A0A7G9FQS4)
  L-threonine = 2-oxobutanoate + NH4(+) [RHEA:22108]

Sub-pathway: L-isoleucine from 2-oxobutanoate
Step 1 of 4: acetolactate synthase (EC 2.2.1.6). Genes: ilvB (H9Q76_05595, A0A7G9FQB5), ilvN (H9Q76_06365, A0A7G9FQR1)
  2 pyruvate + H(+) = (2S)-2-acetolactate + CO2 [RHEA:25249]
Step 2 of 4: ketol-acid reductoisomerase (NADP(+)) (EC 1.1.1.86); ketol-acid reductoisomerase [NAD(P)(+)] (EC 1.1.1.383). Genes: ilvC (H9Q76_06370, A0A7G9FQR2)
  (2R)-2,3-dihydroxy-3-methylbutanoate + NADP(+) = (2S)-2-acetolactate + NADPH + H(+) [RHEA:22068]
  (2R,3R)-2,3-dihydroxy-3-methylpentanoate + NADP(+) = (S)-2-ethyl-2-hydroxy-3-oxobutanoate + NADPH + H(+) [RHEA:13493]
Step 3 of 4: dihydroxy-acid dehydratase (EC 4.2.1.9). Genes: ilvD (H9Q76_05590, A0A7G9FQB4)
  (2R)-2,3-dihydroxy-3-methylbutanoate = 3-methyl-2-oxobutanoate + H2O [RHEA:24809]
  (2R,3R)-2,3-dihydroxy-3-methylpentanoate = (S)-3-methyl-2-oxopentanoate + H2O [RHEA:27694]
Step 4 of 4: branched-chain-amino-acid transaminase (EC 2.6.1.42). Genes: H9Q76_02390 (A0A7G9FR26)
  L-valine + 2-oxoglutarate = 3-methyl-2-oxobutanoate + L-glutamate [RHEA:24813]
  L-leucine + 2-oxoglutarate = 4-methyl-2-oxopentanoate + L-glutamate [RHEA:18321]
  L-isoleucine + 2-oxoglutarate = (S)-3-methyl-2-oxopentanoate + L-glutamate [RHEA:24801]
